Glycogen biosynthesis in Testicularia cyperi

Class: Glycan biosynthesis. Proteins placed by automatic annotation (unreviewed entries).

Member: glycogen(starch) synthase (EC 2.4.1.11). Genes: BCV70DRAFT_199433 (A0A317XTF8)
  [(1->4)-alpha-D-glucosyl](n) + UDP-alpha-D-glucose = [(1->4)-alpha-D-glucosyl](n+1) + UDP + H(+) [RHEA:18549]
Other members. Genes: BCV70DRAFT_102750 (A0A317XPW6)
